Malonyl-CoA biosynthesis in Rubidibacter lacunae KORDI 51-2

Class: Lipid metabolism. Proteins placed by automatic annotation (unreviewed entries).

Sub-pathway: malonyl-CoA from acetyl-CoA
Step 1 of 1: biotin carboxylase (EC 6.3.4.14). Genes: KR51_00021840 (U5DND4)
  N(6)-biotinyl-L-lysyl-[protein] + hydrogencarbonate + ATP = N(6)-carboxybiotinyl-L-lysyl-[protein] + ADP + phosphate + H(+) [RHEA:13501]
Step 1 of 1: acetyl-CoA carboxytransferase (EC 2.1.3.15). Genes: accD (KR51_00015100, U5DJH9), accA (KR51_00035750, U5DJW2)
  N(6)-carboxybiotinyl-L-lysyl-[protein] + acetyl-CoA = N(6)-biotinyl-L-lysyl-[protein] + malonyl-CoA [RHEA:54728]
